Peptidoglycan recycling in Streptomyces coryli

Class: Cell wall biogenesis. Proteins placed by automatic annotation (unreviewed entries).

Member: anhydro-N-acetylmuramic acid kinase (EC 2.7.1.170). Genes: anmK (G5C51_12960, A0A6G4TXV2)
  1,6-anhydro-N-acetyl-beta-muramate + ATP + H2O = N-acetyl-D-muramate 6-phosphate + ADP + H(+) [RHEA:24952]
